# Protein modification > phosphorylation > TKL protein kinase superfamily > protein kinase (PERK)

Organism: Aquilegia oxysepala
Source: MapMan bin assignment (PLAZA 5.0)

Genes assigned to this bin (6):
Aqoxy3G00415, Aqoxy3G01041, Aqoxy3G03837, Aqoxy5G01660, Aqoxy6G01082, Aqoxy7G01643

Identifier: 18.4.1.22
Parent bin: Protein modification > phosphorylation > TKL protein kinase superfamily
